Other glycan degradation - Gilvimarinus sp. DA14
KEGG pathway gil00511
Organism: Gilvimarinus sp. DA14 (Prokaryotes > Bacteria > other Gammaproteobacteria > Gilvimarinus)
The steps and any description are KEGG's general ones. This genome's genes are matched to them by orthology.
Only part of this genome's gene assignments is listed here.
Class: Metabolism > Glycan biosynthesis and metabolism

[Genes]
NHM04_15535: carbohydate-binding domain-containing protein [K12373; EC 3.2.1.52]
NHM04_13490: glycoside hydrolase family 95 protein [K15923; EC 3.2.1.51]
